Pathway: Methane metabolism - Salicibibacter kimchii
KEGG pathway rue00680
Organism: Salicibibacter kimchii (Prokaryotes > Bacteria > Bacilli > Salicibibacter)
Projected from a reference pathway through KEGG orthologs, so not all of it need apply to this organism.
Class: Metabolism > Energy metabolism

Methane is metabolized principally by methanotrophs and methanogens in the global carbon cycle. Methanotrophs consume methane as the only source of carbon, while methanogens produce methane as a metabolic byproduct. Methylotrophs, which are microorganisms that can obtain energy for growth by oxidizing one-carbon compounds, such as methanol and methane, are situated between methanotrophs and methanogens. Methanogens can obtain energy for growth by converting a limited number of substrates to methane under anaerobic conditions. Three types of methanogenic pathways are known: CO2 to methane, methanol to methane, and acetate to methane. Methanogens use 2-mercaptoethanesulfonate (CoM; coenzyme M) as the terminal methyl carrier in methanogenesis and have four enzymes for CoM biosynthesis. Coenzyme B-Coenzyme M heterodisulfide reductase (Hdr), requiring for the final reaction steps of methanogenic pathway, is divided into two types: cytoplasmic HdrABC in most methanogens and membrane-bound HdrED in Methanosarcina species. In methanotrophs and methyltrophs methane is oxidized to form formaldehyde, which is at the diverging point for further oxidation to CO2 for energy source and assimilation for biosynthesis. There are three pathways that convert formaldehyde to C2 or C3 compounds: serine pathway, ribulose monophosphate pathway, and xylulose monophosphate pathway. The first two pathways are found in prokaryotes and the third is found in yeast. As a special case of methylotrophs, various amines can be used as carbon sources in trimethylamine metabolism.

## Serine biosynthesis, glycerate-3P => serine (module M00020, complete in this genome)
1. 3-Phospho-D-glycerate => 3-Phosphonooxypyruvate. 3-Phospho-D-glycerate + NAD+ <=> 3-Phosphonooxypyruvate + NADH + H+ (R01513, EC 1.1.1.95). Catalysed by D-3-phosphoglycerate dehydrogenase / 2-oxoglutarate reductase: DT065_01695.
2. 3-Phosphonooxypyruvate => O-Phospho-L-serine. O-Phospho-L-serine + 2-Oxoglutarate <=> 3-Phosphonooxypyruvate + L-Glutamate (R04173, EC 2.6.1.52). Catalysed by phosphoserine aminotransferase: DT065_18270.
3. O-Phospho-L-serine => L-Serine. O-Phospho-L-serine + H2O <=> L-Serine + Orthophosphate (R00582, EC 3.1.3.3). Catalysed by phosphoserine phosphatase: DT065_02240.

## Further reactions
Glycine => L-Serine. 5,10-Methylenetetrahydrofolate + Glycine + H2O <=> Tetrahydrofolate + L-Serine (R00945, EC 2.1.2.1). Catalysed by glycine hydroxymethyltransferase: DT065_10395.
2-Phospho-D-glycerate <=> Phosphoenolpyruvate. 2-Phospho-D-glycerate <=> Phosphoenolpyruvate + H2O (R00658, EC 4.2.1.11). Catalysed by enolase 1/2/3: DT065_09665.
Oxaloacetate => (S)-Malate. (S)-Malate + NAD+ <=> Oxaloacetate + NADH + H+ (R00342, EC 1.1.1.37). Catalysed by malate dehydrogenase: mdh (DT065_07810).
Acetate <=> Acetyl-CoA. ATP + Acetate + CoA <=> AMP + Diphosphate + Acetyl-CoA (R00235, EC 6.2.1.1). Catalysed by acetyl-CoA synthetase: DT065_02460, DT065_08080, DT065_15365.
(2R)-O-Phospho-3-sulfolactate => (2R)-3-Sulfolactate. (2R)-O-Phospho-3-sulfolactate + H2O <=> (2R)-3-Sulfolactate + Orthophosphate (R05789, EC 3.1.3.71). Catalysed by 2-phosphosulfolactate phosphatase: DT065_04545, DT065_04705.
(2R)-3-Sulfolactate => 3-Sulfopyruvate. (2R)-3-Sulfolactate + NAD+ <=> 3-Sulfopyruvate + NADH + H+ (R07136, EC 1.1.1.37). Catalysed by malate dehydrogenase: mdh.
Glycerone phosphate <=> D-Fructose 1,6-bisphosphate. D-Fructose 1,6-bisphosphate <=> Glycerone phosphate + D-Glyceraldehyde 3-phosphate (R01068, EC 4.1.2.13). Catalysed by fructose-bisphosphate aldolase, class I: DT065_03855.
D-Fructose 1,6-bisphosphate => D-Fructose 6-phosphate. D-Fructose 1,6-bisphosphate + H2O <=> D-Fructose 6-phosphate + Orthophosphate (R00762, EC 3.1.3.11). Catalysed by fructose-1,6-bisphosphatase II: glpX (DT065_09010), glpX (DT065_10460).
D-Fructose 6-phosphate => D-Fructose 1,6-bisphosphate. ATP + D-Fructose 6-phosphate <=> ADP + D-Fructose 1,6-bisphosphate (R00756, EC 2.7.1.11). Catalysed by 6-phosphofructokinase 1: pfkA (DT065_07835).
L-Serine => 5,10-Methylenetetrahydromethanopterin. L-Serine + 5,6,7,8-Tetrahydromethanopterin <=> 5,10-Methylenetetrahydromethanopterin + Glycine + H2O (R09099, EC 2.1.2.1). Catalysed by glycine hydroxymethyltransferase: DT065_10395.
2-Phospho-D-glycerate <=> 3-Phospho-D-glycerate (R01518, EC 5.4.2.11, 5.4.2.12). Catalysed by 2,3-bisphosphoglycerate-independent phosphoglycerate mutase: DT065_09670; 2,3-bisphosphoglycerate-dependent phosphoglycerate mutase: DT065_17000.
Formate => CO2. Formate + NAD+ <=> H+ + CO2 + NADH (R00519, EC 1.17.1.9). Catalysed by formate dehydrogenase major subunit: DT065_13850.
Formaldehyde => Formate. Formaldehyde + NAD+ + H2O <=> Formate + NADH + H+ (R00604, EC 1.2.1.46). Catalysed by glutathione-independent formaldehyde dehydrogenase: fdhA (DT065_07370), fdhA (DT065_10110).
S-(Hydroxymethyl)glutathione => S-Formylglutathione. S-(Hydroxymethyl)glutathione + NAD+ <=> S-Formylglutathione + NADH + H+ (R06983, EC 1.1.1.284). Catalysed by S-(hydroxymethyl)glutathione dehydrogenase / alcohol dehydrogenase: DT065_13325.

## Compounds on the reference map, across all species
CO2; Pyruvate; Acetyl-CoA; Acetate; Oxaloacetate; Glycine; Glyoxylate; Formate; L-Serine; Formaldehyde; Phosphoenolpyruvate; L-Tyrosine; D-Fructose 6-phosphate; Tetrahydrofolate; Glycerone phosphate; D-Glyceraldehyde 3-phosphate; Methanol; 5,10-Methylenetetrahydrofolate; (S)-Malate; Hydroxypyruvate; Glycerone; 3-Phospho-D-glycerate; D-Ribulose 5-phosphate; Methylamine; Acetyl phosphate; D-Xylulose 5-phosphate; CO; D-Glycerate; 2-Oxoadipate; D-Fructose 1,6-bisphosphate; Tyramine; Dimethylamine; Trimethylamine; Sulfoacetaldehyde; 2-Phospho-D-glycerate; Methanofuran; Coenzyme F420; Formylmethanofuran; O-Phospho-L-serine; S-Formylglutathione; N-Methyl-L-glutamate; Reduced coenzyme F420; Trimethylamine N-oxide; 5,6,7,8-Tetrahydromethanopterin; 5-Formyl-5,6,7,8-tetrahydromethanopterin; Methane; 3-Phosphonooxypyruvate; Coenzyme M; 2-(Methylthio)ethanesulfonate; 5,10-Methenyltetrahydromethanopterin; L-Malyl-CoA; 5,10-Methylenetetrahydromethanopterin; 5-Methyl-5,6,7,8-tetrahydromethanopterin; Coenzyme B; 5-Amino-6-(1-D-ribitylamino)uracil; Coenzyme M 7-mercaptoheptanoylthreonine-phosphate heterodisulfide; 3-Sulfopyruvate; D-arabino-Hex-3-ulose 6-phosphate; (2R)-O-Phospho-3-sulfolactate; (2R)-3-Sulfolactate; S-(Hydroxymethyl)glutathione; (R)-(Homo)2-citrate; 2-Oxopimelate; 2-Oxosuberate; 7-Oxoheptanoic acid; 7-Mercaptoheptanoic acid; 7-Mercaptoheptanoylthreonine; (-)-threo-Iso(homo)2-citrate; (R)-(Homo)3-citrate; (-)-threo-Iso(homo)3-citrate; 5-Methyl-H4SPT; Tetrahydrosarcinapterin; Coenzyme F420-3; Coenzyme F420-1; Coenzyme F420-0; 7,8-Didemethyl-8-hydroxy-5-deazariboflavin; (2S)-Lactyl-2-diphospho-5'-guanosine; (2S)-2-Phospholactate; cis-(Homo)2-aconitate; cis-(Homo)3-aconitate; gamma-Glutamyltyramine; (5-Formylfuran-3-yl)methyl phosphate; [5-(Aminomethyl)furan-3-yl]methyl phosphate; [5-(Aminomethyl)furan-3-yl]methyl diphosphate; (4-{4-[2-(gamma-L-Glutamylamino)ethyl]phenoxymethyl}furan-2-yl)methanamine; 5-Amino-5-(4-hydroxybenzyl)-6-(D-ribitylimino)-5,6-dihydrouracil; Dehydro coenzyme F420-0; Enolpyruvoyl-2-diphospho-5'-guanosine

## Modules complete in this genome
Serine biosynthesis, glycerate-3P => serine (M00020)

## Related pathways
Glycolysis / Gluconeogenesis; Pentose phosphate pathway; Glycine, serine and threonine metabolism; Lysine biosynthesis; Glyoxylate and dicarboxylate metabolism; Other carbon fixation pathways; Riboflavin metabolism; Folate biosynthesis; Nitrogen metabolism; Sulfur metabolism
